Pathway: Pentose phosphate pathway - Methylobacterium fujisawaense
KEGG pathway mfuj00030
Organism: Methylobacterium fujisawaense (Prokaryotes > Bacteria > Alphaproteobacteria > Methylobacterium)
Derived from the reference map by orthology, which does not show that the pathway is active here.
Only part of this genome's gene assignments is listed here.
Class: Metabolism > Carbohydrate metabolism

[Pentose phosphate pathway, oxidative phase, glucose-6P => ribulose-5P (module M00006, complete in this genome)]
(1) beta-D-Glucose 6-phosphate => D-Glucono-1,5-lactone 6-phosphate. beta-D-Glucose 6-phosphate + NADP+ <=> D-Glucono-1,5-lactone 6-phosphate + NADPH + H+ (R02736, EC 1.1.1.363, 1.1.1.49). Catalysed by glucose-6-phosphate 1-dehydrogenase: zwf (ABC766_17445), zwf (ABC766_19845). Alternatively: beta-D-Glucose 6-phosphate + NAD+ <=> D-Glucono-1,5-lactone 6-phosphate + NADH + H+ (R10907, EC 1.1.1.363). Catalysed by glucose-6-phosphate 1-dehydrogenase: zwf.
(2) D-Glucono-1,5-lactone 6-phosphate => 6-Phospho-D-gluconate. D-Glucono-1,5-lactone 6-phosphate + H2O <=> 6-Phospho-D-gluconate (R02035, EC 3.1.1.31). Catalysed by 6-phosphogluconolactonase: pgl (ABC766_28270).
(3) 6-Phospho-D-gluconate => D-Ribulose 5-phosphate. 6-Phospho-D-gluconate + NADP+ <=> D-Ribulose 5-phosphate + CO2 + NADPH + H+ (R01528, EC 1.1.1.44). Catalysed by 6-phosphogluconate dehydrogenase: gnd (ABC766_28275). Alternatively: 6-Phospho-D-gluconate + NAD+ <=> D-Ribulose 5-phosphate + CO2 + NADH + H+ (R10221, EC 1.1.1.343). Catalysed by 6-phosphogluconate dehydrogenase: gnd.

[Entner-Doudoroff pathway, glucose-6P => glyceraldehyde-3P + pyruvate (module M00008, complete in this genome)]
(1) beta-D-Glucose 6-phosphate => D-Glucono-1,5-lactone 6-phosphate. Reaction R02736 (zwf), as in step 1 of module M00006.
(2) D-Glucono-1,5-lactone 6-phosphate => 6-Phospho-D-gluconate. Reaction R02035 (pgl), as in step 2 of module M00006.
(3) 6-Phospho-D-gluconate => 2-Dehydro-3-deoxy-6-phospho-D-gluconate. 6-Phospho-D-gluconate <=> 2-Dehydro-3-deoxy-6-phospho-D-gluconate + H2O (R02036, EC 4.2.1.12). Catalysed by phosphogluconate dehydratase: edd (ABC766_22210).
(4) 2-Dehydro-3-deoxy-6-phospho-D-gluconate <=> D-Glyceraldehyde 3-phosphate + Pyruvate (R05605, EC 4.1.2.14). Catalysed by 2-dehydro-3-deoxyphosphogluconate aldolase / (4S)-4-hydroxy-2-oxoglutarate aldolase: eda (ABC766_22205).

[Pentose phosphate pathway (Pentose phosphate cycle) (module M00004, partly present)]
(1) beta-D-Glucose 6-phosphate => D-Glucono-1,5-lactone 6-phosphate. Reaction R02736 (zwf), as in step 1 of module M00006. Alternatively: Reaction R10907 (zwf), as in step 1 of module M00006.
(2) D-Glucono-1,5-lactone 6-phosphate => 6-Phospho-D-gluconate. Reaction R02035 (pgl), as in step 2 of module M00006.
(3) 6-Phospho-D-gluconate => D-Ribulose 5-phosphate. Reaction R01528 (gnd), as in step 3 of module M00006. Alternatively: Reaction R10221 (gnd), as in step 3 of module M00006.
(4) D-Ribulose 5-phosphate <=> D-Xylulose 5-phosphate (R01529, EC 5.1.3.1). Catalysed by ribulose-phosphate 3-epimerase: rpe (ABC766_21545).
(5) From the product of step 3: D-Ribulose 5-phosphate <=> D-Ribose 5-phosphate. D-Ribose 5-phosphate <=> D-Ribulose 5-phosphate (R01056, EC 5.3.1.6). Catalysed by ribose 5-phosphate isomerase A: rpiA (ABC766_26800).
(6) D-Ribose 5-phosphate + D-Xylulose 5-phosphate <=> Sedoheptulose 7-phosphate + D-Glyceraldehyde 3-phosphate. Reaction R01641.
(7) Sedoheptulose 7-phosphate + D-Glyceraldehyde 3-phosphate <=> D-Erythrose 4-phosphate + D-Fructose 6-phosphate. Reaction R08575.
(8) D-Erythrose 4-phosphate + D-Xylulose 5-phosphate <=> D-Fructose 6-phosphate + D-Glyceraldehyde 3-phosphate. Reaction R01067.
(9) D-Fructose 6-phosphate <=> alpha-D-Glucose 6-phosphate. Reaction R13199.
(10) alpha-D-Glucose 6-phosphate <=> beta-D-Glucose 6-phosphate. Reaction R02739.

[Further reactions]
D-Fructose 1,6-bisphosphate <=> D-Glyceraldehyde 3-phosphate. D-Fructose 1,6-bisphosphate <=> Glycerone phosphate + D-Glyceraldehyde 3-phosphate (R01068, EC 4.1.2.13). Catalysed by fructose-bisphosphate aldolase, class II: fba (ABC766_09910).
D-Xylulose 5-phosphate => D-Glyceraldehyde 3-phosphate. D-Xylulose 5-phosphate + Orthophosphate <=> Acetyl phosphate + D-Glyceraldehyde 3-phosphate + H2O (R01621, EC 4.1.2.9). Catalysed by xylulose-5-phosphate/fructose-6-phosphate phosphoketolase: ABC766_19135.
D-Fructose 1,6-bisphosphate => D-Fructose 6-phosphate. D-Fructose 1,6-bisphosphate + H2O <=> D-Fructose 6-phosphate + Orthophosphate (R00762, EC 3.1.3.11). Catalysed by fructose-1,6-bisphosphatase II / sedoheptulose-1,7-bisphosphatase: glpX (ABC766_25720).
D-Glycerate => 2-Phospho-D-glycerate. D-Glycerate + ATP <=> 2-Phospho-D-glycerate + ADP (R08572, EC 2.7.1.165). Catalysed by glycerate 2-kinase: ABC766_10060.
D-Glucono-1,5-lactone => D-Gluconic acid. D-Glucono-1,5-lactone + H2O <=> D-Gluconic acid (R01519, EC 3.1.1.17). Catalysed by gluconolactonase: ABC766_12225, ABC766_12345.
beta-D-Glucose <=> D-Glucono-1,5-lactone. beta-D-Glucose + NAD+ <=> D-Glucono-1,5-lactone + NADH + H+ (R01520, EC 1.1.1.47). Catalysed by glucose 1-dehydrogenase: ABC766_31575.
beta-D-Glucose <=> D-Glucono-1,5-lactone. beta-D-Glucose + NADP+ <=> D-Glucono-1,5-lactone + NADPH + H+ (R01521, EC 1.1.1.47). Catalysed by glucose 1-dehydrogenase: ABC766_31575.
2-Deoxy-D-ribose 5-phosphate <=> D-Glyceraldehyde 3-phosphate. 2-Deoxy-D-ribose 5-phosphate <=> D-Glyceraldehyde 3-phosphate + Acetaldehyde (R01066, EC 4.1.2.4). Catalysed by deoxyribose-phosphate aldolase: deoC (ABC766_19750).
D-Ribose 1,5-bisphosphate => 5-Phospho-alpha-D-ribose 1-diphosphate. D-Ribose 1,5-bisphosphate + ATP <=> 5-Phospho-alpha-D-ribose 1-diphosphate + ADP (R06836, EC 2.7.4.23). Catalysed by ribose 1,5-bisphosphokinase: phnN (ABC766_20145).

[Modules complete in this genome]
Pentose phosphate pathway, oxidative phase, glucose-6P => ribulose-5P (M00006)
Pentose phosphate pathway, non-oxidative phase, fructose-6P => ribose-5P (M00007)
Entner-Doudoroff pathway, glucose-6P => glyceraldehyde-3P + pyruvate (M00008)
